Gut microbiome atlas model msp_0721, a genome-scale metabolic model of unclassified Bacteroides (metagenomic species pangenome msp_0721): subsystems with one or two reactions
The model file names no subsystems; reactions are grouped by the subsystem or pathway that their identifiers have in BiGG, VMH, KEGG or MetaCyc, so a group may be only a fragment of its pathway.

- H2O + PPi -> 2 Phosphate + 2 H+ in the cytosol. Pyrophosphate phosphohydrolase (EC 3.6.1.1), no gene assigned.
Subsystem: (aminomethyl)phosphonate degradation

- 2 Putrescine <-> NH3 + Homospermidine in the cytosol. Putrescine:putrescine 4-aminobutyltransferase (ammonia-forming) (EC 2.5.1.44), no gene assigned.
Subsystem: Tropane, piperidine and pyridine alkaloid biosynthesis

- NAD + CoA + Pyruvate -> NADH + CO2 + Acetyl-CoA in the cytosol. pyruvate:NAD+ 2-oxidoreductase (CoA-acetylating) (EC 1.2.4.1, 1.8.1.4, 2.3.1.12, 1.2.1.51), no gene assigned.
Subsystem: pyruvate fermentation to acetate and lactate I

- 2 O2- -> O2 + H2O2 in the cytosol. Superoxide:superoxide oxidoreductase (EC 1.15.1.1), no gene assigned.
Subsystem: superoxide radicals degradation

- H2O + Glucose-1-phosphate -> Phosphate + D-Glucose + H+ in the cytosol. D-Glucose-1-phosphate phosphohydrolase (EC 3.1.3.10), no gene assigned.
Subsystem: glucose and glucose-1-phosphate degradation

- L-Alanine <-> D-Alanine in the cytosol. L-Alanine racemase (EC 5.1.1.1), no gene assigned.
- ATP + 2 D-Alanine -> ADP + Phosphate + H+ + Ala-Ala in the cytosol. D-AlanineD-Alanine ligase (ADP-forming) (EC 6.3.2.4), no gene assigned.
Subsystem: D-Alanine metabolism

- H2O + GTP -> Formate + H+ + 7,8-Dihydroneopterin 3'-triphosphate in the cytosol. GTP 7,8-8,9-dihydrolase (EC 3.5.4.16), no gene assigned.
Subsystem: superpathway of chorismate metabolism

- MTTL + O-Acetyl-L-homoserine -> Acetate + L-Methionine + H+ in the cytosol. O-Acetyl-L-homoserine acetate-lyase (adding methanethiol) (EC 2.5.1.49, 4.2.99.10), no gene assigned.
Subsystem: S-methyl-5-thio-alpha-D-ribose 1-phosphate degradation II

- NADP + D-glucose-6-phosphate <-> NADPH + H+ + 6-phospho-D-glucono-1-5-lactone in the cytosol. D-Glucose-6-phosphate:NADP+ 1-oxoreductase (EC 1.1.1.49), no gene assigned.
Subsystem: pentose phosphate pathway (oxidative branch) I

- D-Glucose + D-Fructose -> Gluconolactone + Sorbitol in the cytosol. D-Glucose:D-fructose oxidoreductase (EC 1.1.99.28), no gene assigned.
Subsystem: sorbitol biosynthesis II

- ATP + CoA + H+ + Propionate -> PPi + AMP + Propionyl-CoA in the cytosol. Propanoate:CoA ligase (AMP-forming) (EC 6.2.1.17, 6.2.1.1), no gene assigned.
Subsystem: beta-alanine biosynthesis II

- Phosphoenolpyruvate + Glycerone -> Pyruvate + Glycerone-phosphate in the cytosol. Phosphoenolpyruvate:glycerone phosphotransferase (EC 2.7.1.121), no gene assigned.
Subsystem: glycerol degradation V

- D-fructose-6-phosphate + Glyceraldehyde3-phosphate <-> D-Xylulose5-phosphate + D-Erythrose4-phosphate in the cytosol. D-Fructose 6-phosphate:D-glyceraldehyde-3-phosphate glycolaldehyde (EC 2.2.1.1), no gene assigned.
- Sedoheptulose 1,7-bisphosphate <-> Glycerone-phosphate + D-Erythrose4-phosphate in the cytosol. Sedoheptulose 1,7-bisphosphate D-glyceraldehyde-3-phosphate-lyase (EC 4.1.2.13), no gene assigned.
Subsystem: Carbon fixation in photosynthetic organisms

- HMG-CoA <-> Acetyl-CoA + Acetoacetate in the cytosol. (S)-3-Hydroxy-3-methylglutaryl-CoA acetoacetate-lyase (EC 4.1.3.4), no gene assigned.
Subsystem: Synthesis and degradation of ketone bodies

- D-Arabinose5-phosphate <-> D-Ribulose5-phosphate in the cytosol. D-Arabinose-5-phosphate ketol-isomerase (EC 5.3.1.13), no gene assigned.
Subsystem: superpathway of (Kdo)2-lipid A biosynthesis

- UDP-galactose + Undecaprenylphosphate <-> UMP + alpha-D-Galactosyl-diphosphoundecaprenol in the cytosol. UDP galactose:undecaprenyl-phosphate galactose phosphotransferase (EC 2.7.8.6), no gene assigned.
Subsystem: succinoglycan biosynthesis

- D-Arabinose <-> D-Ribulose in the cytosol. D-Arabinose ketol-isomerase (EC 5.3.1.3), no gene assigned.
Subsystem: D-arabinose degradation II

- 4-Hydroxy-2-ketopimelate <-> Pyruvate + 4-Oxobutanoate in the cytosol. 4-hydroxy-2-oxo-heptandioate succinate semialdehyde-lyase (EC 4.1.2.-), no gene assigned.
Subsystem: 4-hydroxyphenylacetate degradation

- NADH + H+ + 5-Dehydrogluconate -> NAD + GLCN in the cytosol. D-Gluconate:NAD+ 5-oxidoreductase (EC 1.1.1.69), no gene assigned.
- NADPH + H+ + 5-Dehydrogluconate -> NADP + GLCN in the cytosol. D-Gluconate:NADP+ 5-oxidoreductase (EC 1.1.1.69), no gene assigned.
Subsystem: L-idonate degradation

- ATP + Sedoheptulose7-phosphate -> ADP + Sedoheptulose 1,7-bisphosphate in the cytosol. ATP:Sedoheptulose 7-phosphate 1-phosphotransferase (EC 2.7.1.11), no gene assigned.
Subsystem: sedoheptulose bisphosphate bypass

- Putrescine + Spermidine <-> 1,3-Propanediamine + Homospermidine in the cytosol. Spermidine:putrescine 4-aminobutyltransferase (EC 2.5.1.45, 2.5.1.44), no gene assigned.
Subsystem: homospermidine biosynthesis

- Pyruvate + L-Aspartate4-semialdehyde -> 2 H2O + H+ + Dihydrodipicolinate in the cytosol. L-Aspartate-4-semialdehyde hydro-lyase (adding pyruvate and (EC 4.2.1.52), no gene assigned.
Subsystem: L-lysine biosynthesis I

- H2O + (R)-Amygdalin -> D-Glucose + (R)-Prunasin in the cytosol. amygdalin beta-glucosidase (EC 3.2.1.117), no gene assigned.
- H2O + (R)-Prunasin -> D-Glucose + Mandelonitrile in the cytosol. (R)-Prunasin beta-D-glucohydrolase (EC 3.2.1.118), no gene assigned.
Subsystem: Cyanoamino acid metabolism

- H2O + Cephalosporin C -> Acetate + H+ + Deacetylcephalosporin C in the cytosol. Cephalosporin-C acetylhdrolase (EC 3.1.1.41), no gene assigned.
- H2O + Penam -> H+ + Penicilloic acid in the cytosol. Penicillin hydrolase (EC 3.5.2.6), no gene assigned.
Subsystem: Penicillin and cephalosporin biosynthesis

- NADH + H+ + D-Lactaldehyde -> NAD + (R)-1,2-Propanediol in the cytosol. (R)-Propane-1,2-diol:NAD+ oxidoreductase (EC 1.1.1.77), no gene assigned.
Subsystem: methylglyoxal degradation VI

- O-Acetyl-L-serine + Selenide <-> Acetate + H+ + Selenocysteine in the cytosol. O3-Acetyl-L-serine acetate-lyase (adding hydrogen sulfide) (EC 2.5.1.47), no gene assigned.
Subsystem: superpathway of seleno-compound metabolism

- 2-Oxoglutarate + dTDP-4-amino-4,6-dideoxy-D-galactose -> L-Glutamate + dTDP-4-oxo-6-deoxy-D-glucose in the cytosol. dTDP-4-amino-4,6-dideoxy-D-galactose:2-oxoglutarate aminotransferase (EC 2.6.1.59, 2.6.1.33), no gene assigned.
Subsystem: enterobacterial common antigen biosynthesis

- H2O + 3-Ketolactose -> beta-D-Glucose + 3-Keto-beta-D-galactose in the cytosol. 3-Ketolactose galactohydrolase (EC 3.2.1.23), no gene assigned.
Subsystem: lactose degradation II

- H2O + beta-D-Glucosyl-2-coumarinate -> D-Glucose + 2-Coumarinate in the cytosol. beta-D-Glucosyl-2-coumarinate glucohydrolase (EC 3.2.1.21), no gene assigned.
- S-Adenosyl-L-methionine + 5-Hydroxyferuloyl-CoA <-> S-Adenosyl-homocysteine + H+ + Sinapoyl-CoA in the cytosol. S-adenosyl-L-methionine:caffeoyl-CoA 3-O-methyltransferase (EC 2.1.1.104), no gene assigned.
Subsystem: Phenylpropanoid biosynthesis

- NAD + 2,5-Dichloro-2,5-cyclohexadiene-1,4-diol -> NADH + H+ + 2,5-Dichlorohydroquinone in the cytosol. 2,5-dichloro-2,5-cyclohexadiene-1,4-diol:NAD+ oxidoreductase (EC 1.3.1.-), no gene assigned.
Subsystem: Chlorocyclohexane and chlorobenzene degradation

- UDP-N-acetyl-D-mannosamine + Undecaprenyl diphospho N-acetyl-glucosamine <-> UDP + N-Acetyl-beta-D-mannosaminyl-1,4-N-acetyl-D- glucosaminyldiphosphoundecaprenol in the cytosol. UDP-N-acetyl-D-mannosamine:N-acetyl-beta-D- (EC 2.4.1.187), no gene assigned.
Subsystem: poly(ribitol phosphate) wall teichoic acid biosynthesis I (B. subtilis)

- NADPH + H+ + Acetoacetyl-CoA -> NADP + 3-Hydroxybutanoyl-CoA in the cytosol. (S)-3-Hydroxybutanoyl-CoA:NADP+ oxidoreductase (EC 1.1.1.157), no gene assigned.
Subsystem: acetyl-CoA fermentation to butanoate II

- NADH + FMN + H+ -> NAD + FMNH2 in the cytosol. FMNH2:NAD+ oxidoreductase (EC 1.5.1.29), no gene assigned.
- NADPH + FMN + H+ -> NADP + FMNH2 in the cytosol. FMNH2:NADP+ oxidoreductase (EC 1.5.1.29), no gene assigned.
Subsystem: Butirosin and neomycin biosynthesis

- H2O + NAD + Perillaldehyde -> NADH + 2 H+ + Perillic acid in the cytosol. Aldehyde:NAD+ oxidoreductase (EC 1.2.1.3), no gene assigned.
Subsystem: Limonene and pinene degradation

- ribose-5-phosphate + Aminofructose 6-phosphate -> Sedoheptulose7-phosphate + Iminoerythrose 4-phosphate in the cytosol. sedoheptulose-7-phosphate:D-glyceraldehyde-3-phosphate (EC 2.2.1.1), no gene assigned.
Subsystem: Biosynthesis of ansamycins

- FMN + (S)-4-Hydroxymandelate -> FMNH2 + 4-Hydroxybenzoylformate in the cytosol. rxn04482, no gene assigned.
Subsystem: Biosynthesis of vancomycin group antibiotics

- NADH + H+ + 1-Naphthaldehyde -> NAD + 1-Naphthalenemethanol in the cytosol. alcohol:NAD+ oxidoreductase (EC 1.1.1.1), no gene assigned.
- NADH + H+ + 2-Naphthaldehyde -> NAD + (2-Naphthyl)methanol in the cytosol. alcohol:NAD+ oxidoreductase (EC 1.1.1.1), no gene assigned.
Subsystem: Naphthalene degradation

- O2 + 9'-cis-Neoxanthin -> Xanthoxin + C25-Allenic-apo-aldehyde in the cytosol. 9'-cis-Neoxanthin:9-cis-epoxycarotenoid dioxygenase (EC 1.13.11.51), no gene assigned.
- O2 + 9-cis-Violaxanthin -> Xanthoxin + C25-Epoxy-apo-aldehyde in the cytosol. 9-cis-Violaxanthin:9-cis-epoxycarotenoid dioxygenase (EC 1.13.11.51), no gene assigned.
Subsystem: Carotenoid biosynthesis

- NADP + 1,2-Dihydronaphthalene-1,2-diol -> NADPH + H+ + 1,2-Naphthalenediol in the cytosol. 1,2-Dihydronaphthalene-1,2-diol dehydrogenase (EC 1.3.1.20), no gene assigned.
Subsystem: Metabolism of xenobiotics by cytochrome P450

- GDP-4-dehydro-D-rhamnose <-> GDP-4-keto-6-L-deoxygalactose in the cytosol. rxn04865 (EC 1.1.1.271), no gene assigned.
Subsystem: colanic acid building blocks biosynthesis

- Oxalate + Formyl-CoA <-> Formate + Oxalyl-CoA in the cytosol. formyl-CoA:oxalate CoA-transferase (EC 2.8.3.16), no gene assigned.
Subsystem: oxalate degradation II

- NAD + Tetrahydropteridine -> NADH + H+ + Dihydropteridine in the cytosol. 5,6,7,8-tetrahydropteridine:NADH+ oxidoreductase (EC 1.5.1.34), no gene assigned.
- NADP + Tetrahydropteridine -> NADPH + H+ + Dihydropteridine in the cytosol. 5,6,7,8-tetrahydropteridine:NADPH+ oxidoreductase (EC 1.5.1.34), no gene assigned.
Subsystem: tetrahydropteridine recycling

- ATP + CoA + H+ + Myristic acid -> PPi + AMP + Myristoyl-CoA in the cytosol. fatty-acid--CoA ligase (tetradecanoate) (EC 6.2.1.3), no gene assigned.
Subsystem: long-chain fatty acid activation

- GDP-mannose + Dolichyl phosphate <-> GDP + Dolichyl phosphate D-mannose in the cytosol. GDPmannose:dolichyl-phosphate O-beta-D-mannosyltransferase (EC 2.4.1.83), no gene assigned.
Subsystem: N-Glycan biosynthesis

- S-Ribosylhomocysteine -> Homocysteine + 4-5-dihydroxy-2-3-pentanedione in the cytosol. S-(5-deoxy-D-ribos-5-yl)-L-homocysteine homocysteine-lyase (EC 4.4.1.21), no gene assigned.
Subsystem: S-adenosyl-L-methionine cycle I

- NADPH + H+ + 3-Oxoacyl-CoA -> NADP + (R)-3-Hydroxyacyl-CoA in the cytosol. (3R)-3-Hydroxyacyl-CoA:NADP+ oxidoreductase (EC 1.1.1.36), no gene assigned.
Subsystem: Fatty acid elongation

- Acyl-CoA + 1-Alkyl-sn-glycero-3-phosphate -> CoA + 2-Acyl-1-alkyl-sn-glycero-3-phosphate in the cytosol. Acetyl-CoA:1-alkyl-sn-glycero-3-phosphate 2-O-acetyltransferase (EC 2.3.1.51), no gene assigned.
Subsystem: Ether lipid metabolism

- H2O + GM2 -> N-Acetyl-D-chondrosamine + GM3 in the cytosol. N-Acetyl-D-galactosaminyl-(N-acetylneuraminyl)-D-galactosyl-D- (EC 3.2.1.52), no gene assigned.
Subsystem: Glycosphingolipid biosynthesis - ganglio series

- 2 ATP + NH3 + H2CO3 -> 2 ADP + Phosphate + H+ + Carbamoylphosphate in the cytosol. rxn07456 (EC 6.3.5.5), no gene assigned.
Subsystem: UREA CYCLE

- H2O + Ala-Ala <-> 2 D-Alanine in the cytosol. D-Ala-D-Ala dipeptidase (EC 3.4.13.22, 3.4.17.14), no gene assigned.
Subsystem: vancomycin resistance I

- NADPH + H+ + 3-Oxostearoyl-CoA -> NADP + 3-Hydroxystearoyl-CoA in the cytosol. rxn07573 (EC 1.1.1.-), no gene assigned.
Subsystem: Biosynthesis of unsaturated fatty acids

- Acetyl-CoA + 3-Hydroxy-5-oxohexanoate <-> Acetate + 3-Hydroxy-5-oxohexanoyl-CoA in the cytosol. 3-hydroxy-5-oxohexanoyl-CoA:acetate CoA-transferase (EC 2.8.3.8), no gene assigned.
Subsystem: Aminobenzoate degradation

- NAD + CoA + 2-Oxoglutarate -> NADH + CO2 + Succinyl-CoA in the cytosol. 2-Oxogluterate dehydrogenase (EC 1.2.4.2, 1.8.1.4, 2.3.1.61), no gene assigned.
Subsystem: superpathway of cytosolic glycolysis (plants), pyruvate dehydrogenase and TCA cycle

- NADH + H+ + (2E)-Hexadecenoyl-[acp] -> NAD + Palmitoyl-ACP in the cytosol. enoyl-[acyl-carrier-protein] reductase (NADH) (n-C16:0) (EC 1.3.1.9), no gene assigned.
- H2O + Palmitoyl-ACP -> H+ + Palmitate + ACP in the cytosol. fatty-acyl-ACP hydrolase (EC 3.1.2.14), no gene assigned.
Subsystem: superpathway of fatty acid biosynthesis II (plant)

- NADPH + H+ + (2E)-Hexadecenoyl-[acp] -> NADP + Palmitoyl-ACP in the cytosol. enoyl-[acyl-carrier-protein] reductase (NADPH) (n-C16:0) (EC 1.3.1.10), no gene assigned.
Subsystem: palmitate biosynthesis I (animals and fungi)

- NADPH + H+ + 2-Aceto-2-hydroxybutanoate -> NADP + 2,3-Dihydroxy-3-methylvalerate in the cytosol. ketol-acid reductoisomerase (2-Acetolactate) (EC 1.1.1.86), no gene assigned.
Subsystem: superpathway of branched chain amino acid biosynthesis

- Acetyl-CoA + Spermidine -> CoA + H+ + N1-Acetylspermidine in the cytosol. Spermidine acetyltransferase (EC 2.3.1.57), no gene assigned.
Subsystem: spermine and spermidine degradation I

- Glycerol-3-phosphate + strcoa -> CoA + 1-octadecanoyl-sn-glycerol 3-phosphate in the cytosol. stearoyl-glycerol-3-phosphate O-acyltransferase (EC 2.3.1.15), no gene assigned.
Subsystem: superpathway of phospholipid biosynthesis I (bacteria)

- H2O + Luteolin 7-O-[beta-D-glucuronosyl-(1->2)-beta-D-glucuronide]-4'-O-beta-D- glucuronide -> Glucuronate + Luteolin 7-O-beta-D-diglucuronide in the cytosol. beta-D-glucuronoside glucuronosohydrolase (EC 3.2.1.31), no gene assigned.
Subsystem: Flavone and flavonol biosynthesis

- NADPH + H+ + 1,5-Anhydro-D-fructose -> NADP + 1,5-Anhydro-D-mannitol in the cytosol. 1,5-anhydro-D-mannitol:NADP+ oxidoreductase (EC 1.1.1.292), no gene assigned.
Subsystem: 1,5-anhydrofructose degradation

- NADPH + H+ + Retinal -> NADP + Retinol in the cytosol. retinol: NADP+ oxidoreductase (EC 1.1.1.-, 1.1.1.300), no gene assigned.
- NADP + 9-cis-Retinol <-> NADPH + H+ + 9-cis-Retinal in the cytosol. rxn11894 (EC 1.1.1.-), no gene assigned.
Subsystem: Retinol metabolism

- H2O + O2 + S-Sulfanylglutathione -> GSH + Sulfite in the cytosol. S-sulfanylglutathione:oxygen oxidoreductase (EC 1.13.11.18), no gene assigned.
Subsystem: sulfide oxidation III (persulfide dioxygenase)

- NADP + L-Sorbosonate <-> NADPH + H+ + 2,5-diketo-D-gluconate in the cytosol. 2-dehydro-L-idonate:NADP+ 5-oxidoreductase (EC 1.1.1.274), no gene assigned.
Subsystem: ketogluconate metabolism

- ADP [cytosol] + Phosphate [cytosol] + 4 H+ [extracellularC] -> H2O [cytosol] + ATP [cytosol] + 3 H+ [cytosol]. ATP synthase (four protons for one ATP) (periplasm) (EC 3.6.3.14, 7.1.2.2), no gene assigned.
Subsystem: ATP biosynthesis

- ADP + Phosphate + Isovaleryl-CoA -> ATP + CoA + Isovaleric acid in the cytosol. 4-Methyl-2-oxopentanoate:NAD+ oxidoreductase (EC 1.2.1.25), no gene assigned.
Subsystem: L-leucine degradation I